One subsystem of AGORA2 Anaerotignum propionicum DSM 1682, a genome-scale metabolic model of Anaerotignum propionicum DSM 1682, version 2.01: 7 reactions and 5 genes.

1. Erythrose 4-phosphate dehydrogenase, EC 1.2.1.72
   D-Erythrose 4-phosphate + H2O + NAD+ <=> 4-Phospho-D-erythronate + 2 H+ + NADH  (cytosol)
   Genes: CPRO_RS10415 or CPRO_RS10420
   MetaNetX MNXR1822

2. Pyridoxine 5-Phosphate Oxidase, EC 1.4.3.5
   O2 + Pyridoxine 5-phosphate => Hydrogen peroxide + Pyridoxal 5-phosphate  (cytosol)
   Genes: CPRO_RS13330
   MetaNetX MNXR4138

3. pyridoxine 5-phosphate oxidase (anaerboic, EC 1.4.3.5
   NAD+ + Pyridoxine 5-phosphate => H+ + NADH + Pyridoxal 5-phosphate  (cytosol)

4. Pyridoxine biosynthesis glutamine amidotransferase, EC 2.4.2.-
   Glyceraldehyde 3-phosphate + L-glutamine + D-ribulose 5-phosphate(2-) => L-glutamate + 3 H2O + H+ + phosphate + Pyridoxal 5-phosphate  (cytosol)
   MetaNetX MNXR79873

5. O-Phospho-4-hydroxy-L-threonine:2-oxoglutarate aminotransferase, EC 2.6.1.52
   L-glutamate + 2-Oxo-3-hydroxy-4-phosphobutanoate <=> 2-Oxoglutarate + O-Phospho-4-hydroxy-L-threonine  (cytosol)
   Genes: CPRO_RS14285
   MetaNetX MNXR32039

6. 4-Hydroxy-L-threonine synthase, EC 4.2.3.1
   H2O + O-Phospho-4-hydroxy-L-threonine => 4-Hydroxy-L-threonine + phosphate  (cytosol)
   Genes: CPRO_RS02595
   MetaNetX MNXR239

7. Pyridoxamine 5-Phosphate Oxidase, EC 1.4.3.5
   H2O + O2 + Pyridoxamine 5-phosphate => Hydrogen peroxide + Ammonium + Pyridoxal 5-phosphate  (cytosol)
   Genes: CPRO_RS13330
   MetaNetX MNXR84084

Genes: CPRO_RS02595, CPRO_RS10415, CPRO_RS10420, CPRO_RS14285, CPRO_RS13330

Subsystem: Vitamin B6 metabolism